EMBL GEMs Cedecea neteri SSMD04: Nucleotide Salvage Pathway
Organism: Cedecea neteri SSMD04
137 reactions and 90 genes.
The model file names no subsystems; reactions are grouped by the subsystem or pathway that their identifiers have in BiGG, VMH, KEGG or MetaCyc, so a group may be only a fragment of its pathway.

1. 2',3'-cyclic-nucleotide phosphodiesterase (UMP) (periplasm), EC 3.1.4.16
   2',3'-Cyclic UMP + H2O => 3'-UMP + H+  (periplasm)
   Genes: WP_038476121.1

2. 3'-nucleotidase (UMP) (periplasm), EC 3.1.3.6
   3'-UMP + H2O => Phosphate + Uridine  (periplasm)
   Genes: WP_038476121.1

3. 2',3'-cyclic-nucleotide phosphodiesterase (CMP) (periplasm), EC 3.1.4.16
   2',3'-Cyclic CMP + H2O => 3'-cmp + H+  (periplasm)
   Genes: WP_038476121.1

4. 3'-nucleotidase (CMP) (periplasm), EC 3.1.3.6
   3'-cmp + H2O => Cytidine + Phosphate  (periplasm)
   Genes: WP_038476121.1

5. 2',3'-cyclic-nucleotide phosphodiesterase (AMP) (periplasm), EC 3.1.4.16
   2',3'-Cyclic AMP + H2O => 3'-AMP + H+  (periplasm)
   Genes: WP_038476121.1

6. 3'-nucleotidase (AMP) (periplasm), EC 3.1.3.6
   3'-AMP + H2O => Adenosine + Phosphate  (periplasm)
   Genes: WP_038476121.1

7. 2',3'-cyclic-nucleotide phosphodiesterase (GMP) (periplasm), EC 3.1.4.16
   2',3'-Cyclic GMP + H2O => 3'-GMP + H+  (periplasm)
   Genes: WP_038476121.1

8. 3'-nucleotidase (GMP) (periplasm), EC 3.1.3.6
   3'-GMP + H2O => Guanosine + Phosphate  (periplasm)
   Genes: WP_038476121.1

9. Adenylate kinase, EC 2.7.4.3
   AMP + ATP <=> 2 ADP  (cytosol)
   Genes: WP_038480225.1

10. Adentylate kinase (GTP), EC 2.7.4.4
   AMP + GTP <=> ADP + GDP  (cytosol)
   Genes: WP_038480225.1

11. Adenylate cyclase, EC 4.6.1.1
   ATP => CAMP + Diphosphate  (cytosol)
   Genes: WP_038476894.1

12. 3',5'-cyclic-nucleotide phosphodiesterase, EC 3.1.4.53
   CAMP + H2O => AMP + H+  (cytosol)
   Genes: WP_038472170.1 or WP_038476625.1 or WP_038481217.1

13. AMP nucleosidase, EC 3.2.2.4
   AMP + H2O => Adenine + Alpha-D-Ribose 5-phosphate  (cytosol)
   Genes: WP_038481450.1

14. Adenine deaminase, EC 3.5.4.2
   Adenine + H+ + H2O => Hypoxanthine + Ammonium  (cytosol)
   Genes: WP_038475855.1

15. Hypoxanthine dehydrogenase, EC 1.17.1.4
   H2O + Hypoxanthine + NAD+ => H+ + NADH + Xanthine  (cytosol)
   Genes: WP_038472384.1 or WP_038472406.1

16. Purine-nucleoside phosphorylase (Xanthosine), EC 2.4.2.1
   Phosphate + Xanthosine <=> Alpha-D-Ribose 1-phosphate + Xanthine  (cytosol)
   Genes: WP_008460099.1 or WP_038474196.1 or WP_038481404.1

17. Purine-nucleoside phosphorylase (Adenosine), EC 2.4.2.1
   Adenosine + Phosphate <=> Adenine + Alpha-D-Ribose 1-phosphate  (cytosol)
   Genes: WP_008460099.1 or WP_038474196.1 or WP_038481404.1

18. Adenine phosphoribosyltransferase, EC 2.4.2.8
   Adenine + 5-Phospho-alpha-D-ribose 1-diphosphate => AMP + Diphosphate  (cytosol)
   Genes: WP_038480207.1

19. Purine-nucleoside phosphorylase (Deoxyadenosine), EC 2.4.2.1
   Deoxyadenosine + Phosphate <=> 2-Deoxy-D-ribose 1-phosphate + Adenine  (cytosol)
   Genes: WP_008460099.1 or WP_038474196.1 or WP_038481404.1

20. Deoxyuridine phosphorylase, EC 2.4.2.4
   Deoxyuridine + Phosphate <=> 2-Deoxy-D-ribose 1-phosphate + Uracil  (cytosol)
   Genes: WP_008460099.1 or WP_038475781.1

21. Purine-nucleoside phosphorylase (Deoxyguanosine), EC 2.4.2.4
   Deoxyguanosine + Phosphate <=> 2-Deoxy-D-ribose 1-phosphate + Guanine  (cytosol)
   Genes: WP_008460099.1 or WP_038474196.1 or WP_038481404.1

22. Purine-nucleoside phosphorylase (Deoxyinosine), EC 2.4.2.4
   Deoxyinosine + Phosphate <=> 2-Deoxy-D-ribose 1-phosphate + Hypoxanthine  (cytosol)
   Genes: WP_008460099.1 or WP_038474196.1 or WP_038481404.1

23. Thymidine phosphorylase, EC 2.4.2.4
   Phosphate + Thymidine <=> 2-Deoxy-D-ribose 1-phosphate + Thymine  (cytosol)
   Genes: WP_038475781.1

24. Hypoxanthine phosphoribosyltransferase (Hypoxanthine), EC 2.4.2.8
   Hypoxanthine + 5-Phospho-alpha-D-ribose 1-diphosphate => IMP + Diphosphate  (cytosol)
   Genes: WP_008457349.1 or WP_038475501.1 or WP_038477831.1

25. 5'-nucleotidase (IMP), EC 3.1.3.5
   H2O + IMP => Inosine + Phosphate  (cytosol)
   Genes: WP_038474416.1 or WP_038479463.1 or WP_038480239.1

26. Inosine hydrolase, EC 3.2.2.8
   H2O + Inosine => Hypoxanthine + D-Ribose  (cytosol)
   Genes: WP_038477643.1 or WP_038482961.1

27. Purine-nucleoside phosphorylase (Inosine), EC 2.4.2.15
   Inosine + Phosphate <=> Hypoxanthine + Alpha-D-Ribose 1-phosphate  (cytosol)
   Genes: WP_008460099.1 or WP_038474196.1 or WP_038481404.1

28. Purine-nucleoside phosphorylase (Guanosine), EC 2.4.2.15
   Guanosine + Phosphate <=> Guanine + Alpha-D-Ribose 1-phosphate  (cytosol)
   Genes: WP_008460099.1 or WP_038474196.1 or WP_038481404.1

29. Guanine phosphoribosyltransferase, EC 2.4.2.8
   Guanine + 5-Phospho-alpha-D-ribose 1-diphosphate => GMP + Diphosphate  (cytosol)
   Genes: WP_008457349.1 or WP_038475501.1

30. Guanylate kinase (GMP:ATP), EC 2.7.4.8
   ATP + GMP <=> ADP + GDP  (cytosol)
   Genes: WP_038477197.1

31. 5'-nucleotidase (GMP), EC 3.1.3.5
   GMP + H2O => Guanosine + Phosphate  (cytosol)
   Genes: WP_038474416.1 or WP_038479463.1 or WP_038480239.1

32. Guanosine kinase, EC 2.7.1.73
   ATP + Guanosine => ADP + GMP + H+  (cytosol)
   Genes: WP_038480230.1

33. Pyrimidine-nucleoside phosphorylase (uracil), EC 2.4.2.3
   Phosphate + Uridine <=> Alpha-D-Ribose 1-phosphate + Uracil  (cytosol)
   Genes: WP_038476839.1

34. Uracil phosphoribosyltransferase, EC 2.4.2.9
   5-Phospho-alpha-D-ribose 1-diphosphate + Uracil => Diphosphate + UMP  (cytosol)
   Genes: WP_038480095.1

35. 5'-nucleotidase (UMP), EC 3.1.3.5
   H2O + UMP => Phosphate + Uridine  (cytosol)
   Genes: WP_038474416.1 or WP_038475801.1 or WP_038476876.1 or WP_038479463.1 or WP_038480239.1

36. Uridine kinase  ATPUridine, EC 2.7.1.48
   ATP + Uridine => ADP + H+ + UMP  (cytosol)
   Genes: WP_038478162.1

37. UMP kinase, EC 2.7.4.4
   ATP + UMP <=> ADP + UDP  (cytosol)
   Genes: WP_038474038.1 or WP_038475448.1

38. Uridine kinase (GTP:Uridine), EC 2.7.1.48
   GTP + Uridine => GDP + H+ + UMP  (cytosol)
   Genes: WP_038478162.1 or WP_038483361.1

39. Insosine kinase, EC 2.7.1.73
   ATP + Inosine => ADP + H+ + IMP  (cytosol)
   Genes: WP_038480230.1

40. Xanthine dehydrogenase, EC 1.17.1.4
   H2O + NAD+ + Xanthine => H+ + NADH + Urate  (cytosol)
   Genes: WP_038472384.1 or WP_038472406.1

41. Xanthine phosphoribosyltransferase, EC 2.4.2.8
   5-Phospho-alpha-D-ribose 1-diphosphate + Xanthine => Diphosphate + Xanthosine 5'-phosphate  (cytosol)
   Genes: WP_008457349.1

42. 5'-nucleotidase (XMP), EC 3.1.3.5
   H2O + Xanthosine 5'-phosphate => Phosphate + Xanthosine  (cytosol)
   Genes: WP_038474416.1 or WP_038479463.1 or WP_038480239.1

43. Xanthosine hydrolase, EC 3.2.2.1
   H2O + Xanthosine => D-Ribose + Xanthine  (cytosol)
   Genes: WP_038477643.1 or WP_038482961.1

44. Ap4A synthetase, EC 2.7.7
   2 ATP + H+ => P1,P4-Bis(5'-adenosyl) tetraphosphate + Diphosphate  (cytosol)
   Genes: WP_038479176.1

45. Ap4A hydrolase, EC 3.6.1.41
   P1,P4-Bis(5'-adenosyl) tetraphosphate + H2O => 2 ADP + 2 H+  (cytosol)
   Genes: WP_038475653.1

46. ATP amine hydrolysis (spontaneous), EC 3.5.4.18
   ATP + H+ + H2O => ITP + Ammonium  (cytosol)
   Genes: none (spontaneous)

47. Adentylate kinase (ITP)
   AMP + ITP <=> ADP + IDP  (cytosol)
   Genes: WP_038480225.1

48. Nucleoside-triphosphatase (ITP), EC 3.6.1.5
   H2O + ITP => H+ + IDP + Phosphate  (cytosol)
   Genes: WP_038475748.1 or WP_071842950.1

49. Nucleoside triphosphate pyrophosphorylase (itp), EC 3.6.1.8
   H2O + ITP => H+ + IMP + Diphosphate  (cytosol)
   Genes: WP_038478959.1

50. Cytosine deaminase, EC 3.5.4.1
   Cytosine + H+ + H2O => Ammonium + Uracil  (cytosol)
   Genes: WP_038474954.1 or WP_038478137.1 or WP_071842984.1

51. Cytidylate kinase (CMP), EC 2.7.4.25
   ATP + CMP <=> ADP + CDP  (cytosol)
   Genes: WP_038474038.1

52. Nucleoside-diphosphate kinase (ATP:CDP), EC 2.7.4.6
   ATP + CDP <=> ADP + CTP  (cytosol)
   Genes: WP_038479994.1 or WP_038480225.1

53. Nucleoside-triphosphatase (CTP), EC 3.6.1.5
   CTP + H2O => CDP + H+ + Phosphate  (cytosol)
   Genes: WP_071842950.1

54. Ribonucleoside-diphosphate reductase (CDP), EC 1.17.4.1
   CDP + Reduced thioredoxin => DCDP + H2O + Oxidized thioredoxin  (cytosol)
   Genes: WP_038476936.1 or WP_038479759.1 or (WP_038479577.1 and WP_071843020.1) or (WP_038480950.1 and WP_038480953.1) or (WP_038476936.1 and WP_038480950.1 and WP_038480953.1) or (WP_038479759.1 and WP_038480950.1 and WP_038480953.1)

55. Cytidylate kinase (dCMP), EC 2.7.4.25
   ATP + DCMP <=> ADP + DCDP  (cytosol)
   Genes: WP_038474038.1

56. Nucleoside-diphosphate kinase (ATP:dCDP), EC 2.7.4.6
   ATP + DCDP <=> ADP + DCTP  (cytosol)
   Genes: WP_038479994.1 or WP_038480225.1

57. DCTP deaminase, EC 3.5.4.13
   DCTP + H+ + H2O => DUTP + Ammonium  (cytosol)
   Genes: WP_038481220.1

58. DUTP diphosphatase, EC 3.6.1.23
   DUTP + H2O => DUMP + H+ + Diphosphate  (cytosol)
   Genes: WP_016538880.1 or WP_038477753.1

59. 5'-nucleotidase (dUMP), EC 3.1.3.89
   DUMP + H2O => Deoxyuridine + Phosphate  (cytosol)
   Genes: WP_038474416.1 or WP_038475801.1 or WP_038476876.1 or WP_038479463.1 or WP_038480239.1 or WP_038480852.1

60. Deoxyuridine kinase (ATP:Deoxyuridine), EC 2.7.1.21
   ATP + Deoxyuridine => ADP + DUMP + H+  (cytosol)
   Genes: WP_038482482.1

61. Thymidylate synthase, EC 2.1.1.45
   DUMP + 5,10-Methylenetetrahydrofolate => 7,8-Dihydrofolate + DTMP  (cytosol)
   Genes: WP_008458459.1 or WP_038476030.1

62. DTMP kinase, EC 2.7.4.9
   ATP + DTMP <=> ADP + DTDP  (cytosol)
   Genes: WP_038473620.1

63. Nucleoside-diphosphate kinase (ATP:dTDP), EC 2.7.4.6
   ATP + DTDP <=> ADP + DTTP  (cytosol)
   Genes: WP_038479994.1 or WP_038480225.1

64. Nucleoside triphosphate pyrophosphorylase (dttp), EC 3.6.1.19
   DTTP + H2O => DTMP + H+ + Diphosphate  (cytosol)
   Genes: WP_038477753.1 or WP_038479385.1

65. 5'-nucleotidase (dTMP), EC 3.1.3.89
   DTMP + H2O => Phosphate + Thymidine  (cytosol)
   Genes: WP_038474416.1 or WP_038475801.1 or WP_038476876.1 or WP_038479463.1 or WP_038480239.1 or WP_038480852.1

66. Thymidine kinase (ATP:thymidine), EC 2.7.1.21
   ATP + Thymidine => ADP + DTMP + H+  (cytosol)
   Genes: WP_038482482.1

67. Uridylate kinase (dUMP), EC 2.7.4.9
   ATP + DUMP <=> ADP + DUDP  (cytosol)
   Genes: WP_038475448.1

68. Nucleoside-diphosphate kinase (ATP:dUDP), EC 2.7.4.6
   ATP + DUDP <=> ADP + DUTP  (cytosol)
   Genes: WP_038479994.1 or WP_038480225.1

69. Nucleoside triphosphate pyrophosphorylase (dctp), EC 3.6.1.65
   DCTP + H2O => DCMP + H+ + Diphosphate  (cytosol)
   Genes: WP_038473418.1 or WP_038477753.1 or WP_038479385.1

70. 5'-nucleotidase (dCMP), EC 3.1.3.89
   DCMP + H2O => Deoxycytidine + Phosphate  (cytosol)
   Genes: WP_038474416.1 or WP_038479463.1 or WP_038480239.1 or WP_038480852.1

71. Deoxycytidine deaminase, EC 3.5.4.5
   Deoxycytidine + H+ + H2O => Deoxyuridine + Ammonium  (cytosol)
   Genes: WP_038481119.1

72. Ribonucleoside-diphosphate reductase (CDP) (glutaredoxin)
   CDP + Glutaredoxin (reduced) => DCDP + Glutaredoxin (oxidized) + H2O  (cytosol)
   Genes: (WP_008456474.1 and WP_038479577.1 and WP_071843020.1) or (WP_008457480.1 and WP_038479577.1 and WP_071843020.1) or (WP_038474203.1 and WP_038479577.1 and WP_071843020.1)

73. Nucleoside triphosphate pyrophosphorylase (ctp), EC 3.6.1.8
   CTP + H2O => CMP + H+ + Diphosphate  (cytosol)
   Genes: WP_038473418.1 or WP_038479385.1

74. Ribonucleoside triphosphate reductase  CTP, EC 1.17.4.2
   CTP + Reduced thioredoxin => DCTP + H2O + Oxidized thioredoxin  (cytosol)
   Genes: WP_038478571.1

75. Ribonucleoside-triphosphate reductase (CTP) (flavodoxin)
   CTP + Flavodoxin (reduced) - obsolete => DCTP + H2O + Flavodoxin (oxidized) - obsolete  (cytosol)
   Genes: (WP_038478571.1 and WP_038479157.1) or (WP_038478571.1 and WP_081948222.1) or (WP_038477066.1 and WP_038478568.1 and WP_038478571.1 and WP_038479157.1) or (WP_038477066.1 and WP_038478568.1 and WP_038478571.1 and WP_081948222.1)

76. Ribonucleoside-triphosphate reductase (CTP) (flavodoxin)
   CTP + 2 Flavodoxin reduced + 2 H+ => DCTP + 2 Flavodoxin semi oxidized + H2O  (cytosol)
   Genes: (WP_038478571.1 and WP_038479157.1) or (WP_038478571.1 and WP_081948222.1) or (WP_038477066.1 and WP_038478568.1 and WP_038478571.1 and WP_038479157.1) or (WP_038477066.1 and WP_038478568.1 and WP_038478571.1 and WP_081948222.1)

77. Diguanylate cyclase
   2 GTP => 2 Diphosphate + Cyclic diguanosine monophosphate  (cytosol)
   Genes: WP_008461663.1 or WP_038471962.1 or WP_038472435.1 or WP_038472438.1 or WP_038475140.1 or WP_038475197.1 or WP_038475571.1 or WP_038475575.1 or WP_038475816.1 or WP_038480462.1 or WP_038482508.1 or WP_038482610.1 or WP_081948199.1 or WP_081948217.1

78. GTP amine hydrolysis (spontaneous)
   GTP + H+ + H2O => Ammonium + XTP  (cytosol)
   Genes: none (spontaneous)

79. Nucleoside triphosphate pyrophosphorylase (xtp), EC 3.6.1.66
   H2O + XTP => H+ + Diphosphate + Xanthosine 5'-phosphate  (cytosol)
   Genes: WP_038478959.1

80. Linear diguanylate phosphodiesterase
   H2O + 5-Phosphoguanylyl(3->5)guanosine => 2 GMP + H+  (cytosol)

81. Malonic semialdehyde reductase, EC 1.1.1.298
   H+ + Malonate semialdehyde + NADPH => 3-Hydroxypropanoate + NADP+  (cytosol)
   Genes: WP_038472597.1

82. Nucleoside-diphosphate kinase (ATP:GDP), EC 2.7.4.6
   ATP + GDP <=> ADP + GTP  (cytosol)
   Genes: WP_038479994.1 or WP_038480225.1

83. Nucleoside-diphosphate kinase (ATP:UDP), EC 2.7.4.6
   ATP + UDP <=> ADP + UTP  (cytosol)
   Genes: WP_038479994.1 or WP_038480225.1

84. Nucleoside triphosphate pyrophosphorylase (utp), EC 3.6.1.8
   H2O + UTP => H+ + Diphosphate + UMP  (cytosol)
   Genes: WP_038479385.1

85. Ribonucleoside triphosphate reductase  UTP, EC 1.17.4.2
   Reduced thioredoxin + UTP => DUTP + H2O + Oxidized thioredoxin  (cytosol)
   Genes: WP_038478571.1

86. Ribonucleoside-triphosphate reductase (UTP) (flavodoxin)
   UTP + Flavodoxin (reduced) - obsolete => DUTP + H2O + Flavodoxin (oxidized) - obsolete  (cytosol)
   Genes: (WP_038478571.1 and WP_038479157.1) or (WP_038478571.1 and WP_081948222.1) or (WP_038477066.1 and WP_038478568.1 and WP_038478571.1 and WP_038479157.1) or (WP_038477066.1 and WP_038478568.1 and WP_038478571.1 and WP_081948222.1)

87. Ribonucleoside-triphosphate reductase (UTP) (flavodoxin)
   2 Flavodoxin reduced + 2 H+ + UTP => DUTP + 2 Flavodoxin semi oxidized + H2O  (cytosol)
   Genes: (WP_038478571.1 and WP_038479157.1) or (WP_038478571.1 and WP_081948222.1) or (WP_038477066.1 and WP_038478568.1 and WP_038478571.1 and WP_038479157.1) or (WP_038477066.1 and WP_038478568.1 and WP_038478571.1 and WP_081948222.1)

88. Nicotinate-nucleotide adenylyltransferase, EC 2.7.7.18
   ATP + H+ + Nicotinate D-ribonucleotide <=> Deamino-NAD+ + Diphosphate  (cytosol)
   Genes: WP_038474717.1

89. 5'-nucleotidase (XMP), EC 3.1.3.5
   H2O + Xanthosine 5'-phosphate => Phosphate + Xanthosine  (periplasm)
   Genes: WP_038476667.1 or WP_038480239.1

90. 5'-nucleotidase (IMP), EC 3.1.3.5
   H2O + IMP => Inosine + Phosphate  (periplasm)
   Genes: WP_038476667.1 or WP_038480239.1

91. 5'-nucleotidase (dIMP) (periplasm)
   DIMP + H2O => Deoxyinosine + Phosphate  (periplasm)
   Genes: WP_038476667.1 or WP_038480239.1

92. 5'-nucleotidase (dUMP), EC 3.1.3.89
   DUMP + H2O => Deoxyuridine + Phosphate  (periplasm)
   Genes: WP_038476667.1 or WP_038480239.1

93. 5'-nucleotidase (UMP), EC 3.1.3.5
   H2O + UMP => Phosphate + Uridine  (periplasm)
   Genes: WP_038476667.1 or WP_038480239.1

94. 5'-nucleotidase (dCMP), EC 3.1.3.89
   DCMP + H2O => Deoxycytidine + Phosphate  (periplasm)
   Genes: WP_038476667.1 or WP_038480239.1

95. 5'-nucleotidase (CMP), EC 3.1.3.91
   CMP + H2O => Cytidine + Phosphate  (cytosol)
   Genes: WP_038474416.1 or WP_038479463.1 or WP_038480239.1

96. Cytidine deaminase, EC 3.5.4.5
   Cytidine + H+ + H2O => Ammonium + Uridine  (cytosol)
   Genes: WP_038481119.1

97. ATP:cytidine 5'-phosphotransferase, EC 2.7.1.48
   ATP + Cytidine => ADP + CMP + H+  (cytosol)
   Genes: WP_038478162.1

98. Cytidine kinase (GTP), EC 2.7.1.48
   Cytidine + GTP => CMP + GDP + H+  (cytosol)
   Genes: WP_038478162.1 or WP_038483361.1

99. 5'-nucleotidase (CMP), EC 3.1.3.91
   CMP + H2O => Cytidine + Phosphate  (periplasm)
   Genes: WP_038476667.1 or WP_038480239.1

100. 5'-nucleotidase (dTMP), EC 3.1.3.89
   DTMP + H2O => Phosphate + Thymidine  (periplasm)
   Genes: WP_038476667.1 or WP_038480239.1

101. 5'-nucleotidase (dAMP), EC 3.1.3.89
   DAMP + H2O => Deoxyadenosine + Phosphate  (periplasm)
   Genes: WP_038476667.1 or WP_038480239.1

102. 5'-nucleotidase (AMP), EC 3.1.3.5
   AMP + H2O => Adenosine + Phosphate  (cytosol)
   Genes: WP_038474416.1 or WP_038479463.1 or WP_038480239.1

103. Adenosine deaminase, EC 3.5.4.4
   Adenosine + H+ + H2O => Inosine + Ammonium  (cytosol)
   Genes: WP_038472391.1 or WP_038473123.1

104. Adenosine kinase, EC 2.7.1.74
   Adenosine + ATP => ADP + AMP + H+  (cytosol)
   Genes: WP_038480225.1

105. 5'-nucleotidase (AMP), EC 3.1.3.5
   AMP + H2O => Adenosine + Phosphate  (periplasm)
   Genes: WP_038476667.1 or WP_038480239.1

106. 5'-nucleotidase (dGMP), EC 3.1.3.89
   DGMP + H2O => Deoxyguanosine + Phosphate  (periplasm)
   Genes: WP_038476667.1 or WP_038480239.1

107. 5'-nucleotidase (GMP), EC 3.1.3.5
   GMP + H2O => Guanosine + Phosphate  (periplasm)
   Genes: WP_038476667.1 or WP_038480239.1

108. Nucleoside-triphosphatase (GTP), EC 3.6.5.6
   GTP + H2O => GDP + H+ + Phosphate  (cytosol)
   Genes: WP_071842950.1

109. Nucleoside-triphosphatase (GTP) (periplasm), EC 3.6.5.6
   GTP + H2O => GDP + H+ + Phosphate  (periplasm)

110. Nucleoside triphosphate pyrophosphorylase (gtp), EC 3.6.1.8
   GTP + H2O => GMP + H+ + Diphosphate  (cytosol)
   Genes: WP_038479385.1 or WP_038482955.1

111. Nucleoside triphosphate pyrophosphorylase (atp), EC 3.6.1.8
   ATP + H2O => AMP + H+ + Diphosphate  (cytosol)
   Genes: WP_038479385.1

112. Nucleoside triphosphate tripolyhydrolase
   GTP + H2O => Guanosine + Inorganic triphosphate  (cytosol)
   Genes: WP_038475455.1

113. Ribonucleoside-diphosphate reductase (ADP), EC 1.17.4.1
   ADP + Reduced thioredoxin => DADP + H2O + Oxidized thioredoxin  (cytosol)
   Genes: WP_038476936.1 or WP_038479759.1 or (WP_038480950.1 and WP_038480953.1) or (WP_038476936.1 and WP_038480950.1 and WP_038480953.1) or (WP_038479759.1 and WP_038480950.1 and WP_038480953.1)

114. Deoxyadenylate kinase, EC 2.7.4.3
   ATP + DAMP <=> ADP + DADP  (cytosol)
   Genes: WP_038475871.1 or WP_038480225.1

115. Nucleoside-diphosphate kinase (ATP:dADP), EC 2.7.4.6
   ATP + DADP <=> ADP + DATP  (cytosol)
   Genes: WP_038479994.1 or WP_038480225.1

116. DATP amine hydrolysis (spontaneous)
   DATP + H+ + H2O => DITP + Ammonium  (cytosol)
   Genes: none (spontaneous)

117. Nucleoside triphosphate pyrophosphorylase (ditp), EC 3.6.1.66
   DITP + H2O => DIMP + H+ + Diphosphate  (cytosol)
   Genes: WP_038478959.1

118. 5'-nucleotidase (dIMP)
   DIMP + H2O => Deoxyinosine + Phosphate  (cytosol)
   Genes: WP_038479463.1 or WP_038480852.1

119. Nucleoside triphosphate pyrophosphorylase (datp), EC 3.6.1.19
   DATP + H2O => DAMP + H+ + Diphosphate  (cytosol)
   Genes: WP_038479385.1 or WP_038481809.1

120. 5'-nucleotidase (dAMP), EC 3.1.3.89
   DAMP + H2O => Deoxyadenosine + Phosphate  (cytosol)
   Genes: WP_038474416.1 or WP_038479463.1 or WP_038480239.1 or WP_038480852.1

121. Deoxyadenosine deaminase, EC 3.5.4.4
   Deoxyadenosine + H+ + H2O => Deoxyinosine + Ammonium  (cytosol)
   Genes: WP_038473123.1

122. Ribonucleoside-diphosphate reductase (ADP) (glutaredoxin)
   ADP + Glutaredoxin (reduced) => DADP + Glutaredoxin (oxidized) + H2O  (cytosol)
   Genes: (WP_008456474.1 and WP_038479577.1 and WP_071843020.1) or (WP_008457480.1 and WP_038479577.1 and WP_071843020.1) or (WP_038474203.1 and WP_038479577.1 and WP_071843020.1)

123. Ribonucleoside-diphosphate reductase (GDP), EC 1.17.4.1
   GDP + Reduced thioredoxin => DGDP + H2O + Oxidized thioredoxin  (cytosol)
   Genes: WP_038476936.1 or WP_038479759.1 or (WP_038480950.1 and WP_038480953.1) or (WP_038476936.1 and WP_038480950.1 and WP_038480953.1) or (WP_038479759.1 and WP_038480950.1 and WP_038480953.1)

124. Deoxyguanylate kinase (dGMP:ATP), EC 2.7.4.8
   ATP + DGMP <=> ADP + DGDP  (cytosol)
   Genes: WP_038477197.1

125. Nucleoside-diphosphate kinase (ATP:dGDP), EC 2.7.4.6
   ATP + DGDP <=> ADP + DGTP  (cytosol)
   Genes: WP_038479994.1 or WP_038480225.1

126. Nucleoside triphosphate pyrophosphorylase (dgtp), EC 3.6.1.19
   DGTP + H2O => DGMP + H+ + Diphosphate  (cytosol)
   Genes: WP_038479385.1 or WP_038482955.1

127. 5'-nucleotidase (dGMP), EC 3.1.3.89
   DGMP + H2O => Deoxyguanosine + Phosphate  (cytosol)
   Genes: WP_038474416.1 or WP_038479463.1 or WP_038480239.1 or WP_038480852.1

128. Nucleoside triphosphate tripolyhydrolase, EC 3.1.5.1
   DGTP + H2O => Deoxyguanosine + Inorganic triphosphate  (cytosol)
   Genes: WP_038475455.1

129. Ribonucleoside-diphosphate reductase (GDP) (glutaredoxin)
   GDP + Glutaredoxin (reduced) => DGDP + Glutaredoxin (oxidized) + H2O  (cytosol)
   Genes: (WP_008456474.1 and WP_038479577.1 and WP_071843020.1) or (WP_008457480.1 and WP_038479577.1 and WP_071843020.1) or (WP_038474203.1 and WP_038479577.1 and WP_071843020.1)

130. Ribonucleoside-diphosphate reductase (UDP), EC 1.17.4.1
   Reduced thioredoxin + UDP => DUDP + H2O + Oxidized thioredoxin  (cytosol)
   Genes: WP_038476936.1 or WP_038479759.1 or (WP_038480950.1 and WP_038480953.1) or (WP_038476936.1 and WP_038480950.1 and WP_038480953.1) or (WP_038479759.1 and WP_038480950.1 and WP_038480953.1)

131. Ribonucleoside-diphosphate reductase (UDP) (glutaredoxin)
   Glutaredoxin (reduced) + UDP => DUDP + Glutaredoxin (oxidized) + H2O  (cytosol)
   Genes: (WP_008456474.1 and WP_038479577.1 and WP_071843020.1) or (WP_008457480.1 and WP_038479577.1 and WP_071843020.1) or (WP_038474203.1 and WP_038479577.1 and WP_071843020.1)

132. Ribonucleoside triphosphate reductase  ATP, EC 1.17.4.2
   ATP + Reduced thioredoxin => DATP + H2O + Oxidized thioredoxin  (cytosol)
   Genes: WP_038478571.1

133. Ribonucleoside-triphosphate reductase (ATP) (flavodoxin)
   ATP + Flavodoxin (reduced) - obsolete => DATP + H2O + Flavodoxin (oxidized) - obsolete  (cytosol)
   Genes: (WP_038478571.1 and WP_038479157.1) or (WP_038478571.1 and WP_081948222.1) or (WP_038477066.1 and WP_038478568.1 and WP_038478571.1 and WP_038479157.1) or (WP_038477066.1 and WP_038478568.1 and WP_038478571.1 and WP_081948222.1)

134. Ribonucleoside-triphosphate reductase (ATP) (flavodoxin)
   ATP + 2 Flavodoxin reduced + 2 H+ => DATP + 2 Flavodoxin semi oxidized + H2O  (cytosol)
   Genes: (WP_038478571.1 and WP_038479157.1) or (WP_038478571.1 and WP_081948222.1) or (WP_038477066.1 and WP_038478568.1 and WP_038478571.1 and WP_038479157.1) or (WP_038477066.1 and WP_038478568.1 and WP_038478571.1 and WP_081948222.1)

135. Ribonucleoside triphosphate reductase  GTP, EC 1.17.4.2
   GTP + Reduced thioredoxin => DGTP + H2O + Oxidized thioredoxin  (cytosol)
   Genes: WP_038478571.1

136. Ribonucleoside-triphosphate reductase (GTP) (flavodoxin)
   GTP + Flavodoxin (reduced) - obsolete => DGTP + H2O + Flavodoxin (oxidized) - obsolete  (cytosol)
   Genes: (WP_038478571.1 and WP_038479157.1) or (WP_038478571.1 and WP_081948222.1) or (WP_038477066.1 and WP_038478568.1 and WP_038478571.1 and WP_038479157.1) or (WP_038477066.1 and WP_038478568.1 and WP_038478571.1 and WP_081948222.1)

137. Ribonucleoside-triphosphate reductase (GTP) (flavodoxin)
   2 Flavodoxin reduced + GTP + 2 H+ => DGTP + 2 Flavodoxin semi oxidized + H2O  (cytosol)
   Genes: (WP_038478571.1 and WP_038479157.1) or (WP_038478571.1 and WP_081948222.1) or (WP_038477066.1 and WP_038478568.1 and WP_038478571.1 and WP_038479157.1) or (WP_038477066.1 and WP_038478568.1 and WP_038478571.1 and WP_081948222.1)